One subsystem of Path2Models BMID000000140759, a genome-scale metabolic model of Drosophila virilis: 1 reaction and 2 genes.
The model assigns no subsystems; reactions are grouped by the KEGG pathway of their KEGG reaction, so a group may be only a fragment of its pathway. Arrows are two-way because the pipeline did not curate directions.

- H2O + 2,3-didehydroadipoyl-CoA <-> 3-hydroxyadipyl-CoA in the intracellular. (3S)-3-hydroxyacyl-CoA hydro-lyase (EC 4.2.1.17), encoded by Mtpalpha or Echs1.

Subsystem: Caprolactam degradation